Organism: Paracoccus chinensis. Proteins placed by automatic annotation (unreviewed entries).

Sub-pathway: (R)-lactate from methylglyoxal
Step 2 of 2: hydroxyacylglutathione hydrolase (EC 3.1.2.6). Genes: gloB (SAMN04487971_106134, A0A1G9HDJ0)
  an S-(2-hydroxyacyl)glutathione + H2O = a 2-hydroxy carboxylate + glutathione + H(+) [RHEA:21864]

Pathway: methylglyoxal degradation (secondary metabolite metabolism) in Paracoccus chinensis.
